One subsystem of Gut microbiome atlas model msp_1626, a genome-scale metabolic model of unclassified Oscillospiraceae (metagenomic species pangenome msp_1626): 9 reactions.
The model file names no subsystems; reactions are grouped by the subsystem or pathway that their identifiers have in BiGG, VMH, KEGG or MetaCyc, so a group may be only a fragment of its pathway.

1. L-2-Aminoadipate:2-oxoglutarate aminotransferase, EC 2.6.1.39
   2-Oxoglutarate + L-2-Aminoadipate ⇌ L-Glutamate + 2-Oxoadipate  (cytosol)

2. Acetyl-L,L-diaminopimelate aminotransferase, EC 2.6.1.-
   2-Oxoglutarate + N-acetyl-LL-2,6-diaminopimelate ⇌ L-Glutamate + L-2-Acetamido-6-oxopimelate  (cytosol)

3. Acetyl-CoA:L-2,3,4,5-tetrahydrodipicolinate N2-acetyltransferase, EC 2.3.1.89
   H2O + Acetyl-CoA + tetrahydrodipicolinate ⇌ CoA + L-2-Acetamido-6-oxopimelate  (cytosol)

4. N6-Acetyl-LL-2,6-diaminoheptanedioate amidohydrolase, EC 3.5.1.47
   H2O + N-acetyl-LL-2,6-diaminopimelate → Acetate + LL-2,6-Diaminopimelate  (cytosol)

5. LL-2,6-Diaminoheptanedioate 2-epimerase, EC 5.1.1.7
   LL-2,6-Diaminopimelate ⇌ meso-2,6-Diaminopimelate  (cytosol)

6. meso-2,6-Diaminoheptanedioate carboxy-lyase, EC 4.1.1.20
   H+ + meso-2,6-Diaminopimelate → CO2 + L-Lysine  (cytosol)

7. UDP-N-acetylmuramoyl-L-alanyl-D-glutamate:meso-2,6-, EC 6.3.2.13
   ATP + meso-2,6-Diaminopimelate + UDP-N-acetylmuramoyl-L-alanyl-D-glutamate → ADP + Phosphate + H+ + UDP-N-acetylmuramoyl-L-alanyl-D-gamma-glutamyl-meso-2-6-diaminopimelate  (cytosol)

8. UDP-N-acetylmuramoyl-L-alanyl-D-glutamyl-meso-2,6-, EC 6.3.2.10, 6.3.2.15
   ATP + Ala-Ala + UDP-N-acetylmuramoyl-L-alanyl-D-gamma-glutamyl-meso-2-6-diaminopimelate → ADP + Phosphate + H+ + UDP-N-acetylmuramoyl-L-alanyl-D-glutamyl-6-carboxy-L-lysyl-D-alanyl- D-alanine  (cytosol)

9. 2,3,4,5-Tetrahydrodipicolinate:NADP+ oxidoreductase, EC 1.3.1.26
   NADP + tetrahydrodipicolinate ⇌ NADPH + H+ + Dihydrodipicolinate  (cytosol)

Subsystem: Lysine biosynthesis